CTP biosynthesis via salvage pathway in Rossellomorea aquimaris

Class: Pyrimidine metabolism. Proteins placed by automatic annotation (unreviewed entries).

Sub-pathway: CTP from cytidine
Step 1 of 3: uridine/cytidine kinase (EC 2.7.1.48). Genes: udk (BHE18_19250, A0A1J6WR17)
  cytidine + ATP = CMP + ADP + H(+) [RHEA:24674]
  uridine + ATP = UMP + ADP + H(+) [RHEA:16825]
